Organism: Cohnella pontilimi. Proteins placed by automatic annotation (unreviewed entries).

Sub-pathway: N-formimidoyl-L-glutamate from L-histidine
Step 2 of 3: urocanate hydratase (EC 4.2.1.49). Genes: E5161_16140 (A0A4U0F9C1)
  4-imidazolone-5-propanoate = trans-urocanate + H2O [RHEA:13101]

Pathway: L-histidine degradation into L-glutamate (amino-acid degradation) in Cohnella pontilimi.
